Nitrogen metabolism in Pseudomonas syringae pv tomato str DC3000
Subsystem of EMBL GEMs Pseudomonas syringae pv tomato str DC3000, a genome-scale metabolic model of Pseudomonas syringae pv tomato str DC3000. It holds 9 reactions and 11 genes.
The model file names no subsystems; reactions are grouped by the subsystem or pathway that their identifiers have in BiGG, VMH, KEGG or MetaCyc, so a group may be only a fragment of its pathway.

1. Agmatine deaminase (AGMDA), EC 3.5.3.12
   Agmatine + H2O => H+ + Ammonium + N-Carbamoylputrescine  (cytosol)

2. N-carbamoylputrescine amidohydrolase (CBPAH)
   2 H+ + 2 H2O + N-Carbamoylputrescine => Bicarbonate + Ammonium + Putrescine  (cytosol)
   Genes: NP_793578.1

3. Cyanate aminohydrolase (CYNTAH), EC 4.2.1.104
   Cyanate + 3 H+ + Bicarbonate => 2 CO2 + Ammonium  (cytosol)
   Genes: NP_791753.1

4. Allantoinase (ALLTN), EC 3.5.2.5
   Allantoin + H2O => Allantoate + H+  (cytosol)
   Genes: NP_793440.1 or NP_794849.1

5. GLYCL 2 (GLYCL_2), EC 2.1.2.10
   CO2 + 5,10-Methylenetetrahydrofolate + Nicotinamide adenine dinucleotide - reduced + Ammonium => Glycine + Nicotinamide adenine dinucleotide + 5,6,7,8-Tetrahydrofolate  (cytosol)
   Genes: NP_790166.1 or NP_791105.1

6. Carboxylic acid dissociation (H2CO3D)
   CO2 + H2O <=> Carbonic acid  (cytosol)
   Genes: NP_791167.1 or NP_794986.1 or NP_794987.1

7. Ferredoxin-nitrate reductase (NAR_syn), EC 1.7.7.2
   2 H+ + Nitrate + 2 Reduced ferredoxin => H2O + Nitrite + 2 Oxidized ferredoxin  (cytosol)
   Genes: NP_792120.1

8. Nitrite Reductase (Menaquinole-8, periplasm) (NTRIR4pp)
   3 Menaquinol 8 [cytosol] + 2 H+ [periplasm] + Nitrite [periplasm] => 3 Menaquinone 8 [cytosol] + 2 H2O [periplasm] + Ammonium [periplasm]

9. Ureidoglycolate hydrolase (UGLYCH), EC 3.5.3.19
   2 H+ + H2O + (-)-Ureidoglycolate => CO2 + Glyoxylate + 2 Ammonium  (cytosol)
   Genes: NP_793443.1

Genes: NP_793440.1, NP_794849.1, NP_793578.1, NP_791753.1, NP_790166.1, NP_791105.1, NP_791167.1, NP_794986.1, NP_794987.1, NP_792120.1, NP_793443.1